MapMan bin: Vesicle trafficking > post-Golgi trafficking > target membrane fusion > membrane fusion complexes
Species: Secale cereale
Database: MapMan bin assignment (PLAZA 5.0)
Identifier: 22.3.5.1
Parent bin: Vesicle trafficking > post-Golgi trafficking > target membrane fusion
Child terms with annotated genes: Vesicle trafficking > post-Golgi trafficking > target membrane fusion > membrane fusion complexes > Qa-type SNARE components (19); Vesicle trafficking > post-Golgi trafficking > target membrane fusion > membrane fusion complexes > Qb-type SNARE components (15); Vesicle trafficking > post-Golgi trafficking > target membrane fusion > membrane fusion complexes > Qbc-type SNARE components (4); Vesicle trafficking > post-Golgi trafficking > target membrane fusion > membrane fusion complexes > Qc-type SNARE components (14); Vesicle trafficking > post-Golgi trafficking > target membrane fusion > membrane fusion complexes > R-type SNARE longin components (15); Vesicle trafficking > post-Golgi trafficking > target membrane fusion > membrane fusion complexes > non-SNARE-type phytolongin (1)

Vesicle trafficking > post-Golgi trafficking > target membrane fusion > membrane fusion complexes > Qa-type SNARE components (19):
GWHGASIY028649 GWHGASIY031414 GWHGASIY032781 GWHGASIY024972 GWHGASIY014662 GWHGASIY018588 GWHGASIY013944 GWHGASIY008252 GWHGASIY029149 GWHGASIY022633 GWHGASIY022624 GWHGASIY012427 GWHGASIY031836 GWHGASIY020936 GWHGASIY031723 GWHGASIY009800 GWHGASIY042908 GWHGASIY007934 GWHGASIY042323

Vesicle trafficking > post-Golgi trafficking > target membrane fusion > membrane fusion complexes > Qb-type SNARE components (15):
- GWHGASIY018095
- GWHGASIY013404
- GWHGASIY006161
- GWHGASIY032500
- GWHGASIY030710
- GWHGASIY006162
- GWHGASIY004585
- GWHGASIY028619
- GWHGASIY004586
- GWHGASIY030752
- GWHGASIY015584
- GWHGASIY015000
- GWHGASIY007129
- GWHGASIY040288
- GWHGASIY040296

Vesicle trafficking > post-Golgi trafficking > target membrane fusion > membrane fusion complexes > Qbc-type SNARE components (4):
- GWHGASIY007472
- GWHGASIY022629
- GWHGASIY022634
- GWHGASIY038128

Vesicle trafficking > post-Golgi trafficking > target membrane fusion > membrane fusion complexes > Qc-type SNARE components (14):
GWHGASIY042665, GWHGASIY042541, GWHGASIY018973, GWHGASIY025952, GWHGASIY030022, GWHGASIY023387, GWHGASIY023391, GWHGASIY019200, GWHGASIY024566, GWHGASIY034325, GWHGASIY004522, GWHGASIY000445, GWHGASIY024568, GWHGASIY035194

Vesicle trafficking > post-Golgi trafficking > target membrane fusion > membrane fusion complexes > R-type SNARE longin components (15):
GWHGASIY037781, GWHGASIY028573, GWHGASIY021482, GWHGASIY029180, GWHGASIY039153, GWHGASIY016797, GWHGASIY034004, GWHGASIY035211, GWHGASIY039623, GWHGASIY043398, GWHGASIY037796, GWHGASIY028568, GWHGASIY029171, GWHGASIY029169, GWHGASIY014526

Vesicle trafficking > post-Golgi trafficking > target membrane fusion > membrane fusion complexes > non-SNARE-type phytolongin (1):
GWHGASIY039560
